Lipid metabolism > fatty acid biosynthesis > fatty acid desaturation > electron supply > cytochrome electron shuttle hemoprotein (Cyt-b5)
Magnolia biondii, MapMan bin assignment (PLAZA 5.0)

Identifier: 5.1.7.1.2
Parent bin: Lipid metabolism > fatty acid biosynthesis > fatty acid desaturation > electron supply

Genes assigned to this bin (8):
- MBI04_g33416_MAGBIO
- MBI07_g32041_MAGBIO
- MBI07_g39813_MAGBIO
- MBI07_g40373_MAGBIO
- MBI10_g06897_MAGBIO
- MBI11_g04275_MAGBIO
- MBI12_g13709_MAGBIO
- MBI19_g06122_MAGBIO
